L-proline degradation into L-glutamate in Piloderma croceum F 1598

Class: Amino-acid degradation. Proteins placed by automatic annotation (unreviewed entries).

Sub-pathway: L-glutamate from L-proline
Step 2 of 2: L-glutamate gamma-semialdehyde dehydrogenase (EC 1.2.1.88). Genes: PILCRDRAFT_825106 (A0A0C3FCX1)
  L-glutamate 5-semialdehyde + NAD(+) + H2O = L-glutamate + NADH + 2 H(+) [RHEA:30235]
